Pathway: Glycine, serine and threonine metabolism - Leptosomus discolor (cuckoo roller)
KEGG pathway ldi00260
Organism: Leptosomus discolor (cuckoo roller) (Eukaryotes > Animals > Birds > other Telluraves)
Derived from the reference map by orthology, which does not show that the pathway is active here.
Class: Metabolism > Amino acid metabolism

Serine is derived from 3-phospho-D-glycerate, an intermediate of glycolysis, and glycine is derived from serine. Threonine is an essential amino acid, which animals cannot synthesize. In bacteria and plants, threonine is derived from aspartate.

Serine biosynthesis, glycerate-3P => serine (module M00020, complete in this genome):
Step 1: 3-Phospho-D-glycerate <=> 3-Phosphonooxypyruvate. 3-Phospho-D-glycerate + NAD+ <=> 3-Phosphonooxypyruvate + NADH + H+ (R01513, EC 1.1.1.95). Catalysed by D-3-phosphoglycerate dehydrogenase / 2-oxoglutarate reductase: PHGDH (104349924).
Step 2: 3-Phosphonooxypyruvate <=> O-Phospho-L-serine. O-Phospho-L-serine + 2-Oxoglutarate <=> 3-Phosphonooxypyruvate + L-Glutamate (R04173, EC 2.6.1.52). Catalysed by phosphoserine aminotransferase: PSAT1 (104342593).
Step 3: O-Phospho-L-serine => L-Serine. O-Phospho-L-serine + H2O <=> L-Serine + Orthophosphate (R00582, EC 3.1.3.3). Catalysed by phosphoserine phosphatase: PSPH (104351414).

Betaine biosynthesis, choline => betaine (module M00555, complete in this genome):
Step 1: Choline => Betaine aldehyde. Choline + Acceptor <=> Betaine aldehyde + Reduced acceptor (R01025, EC 1.1.99.1). Catalysed by choline dehydrogenase: CHDH (104342481).
Step 2: Betaine aldehyde => Betaine. Betaine aldehyde + NAD+ + H2O <=> Betaine + NADH + 2 H+ (R02565, EC 1.2.1.8). Catalysed by aldehyde dehydrogenase family 7 member A1: ALDH7A1 (104350723). Alternatively: Betaine aldehyde + NADP+ + H2O <=> Betaine + NADPH + 2 H+ (R02566, EC 1.2.1.8). Catalysed by aldehyde dehydrogenase family 7 member A1: ALDH7A1.

Glycine cleavage system (module M00621, complete in this genome):
Step 1: Glycine + Lipoylprotein <=> [Protein]-S8-aminomethyldihydrolipoyllysine + CO2 (R03425, EC 1.4.4.2). Catalysed by glycine cleavage system P protein (glycine dehydrogenase): GLDC (104351512).
Step 2: [Protein]-S8-aminomethyldihydrolipoyllysine + Tetrahydrofolate <=> Dihydrolipoylprotein + 5,10-Methylenetetrahydrofolate + Ammonia (R04125, EC 2.1.2.10). Catalysed by glycine cleavage system T protein (aminomethyltransferase): AMT (104346836).
Step 3: Dihydrolipoylprotein => Lipoylprotein. Dihydrolipoylprotein + NAD+ <=> Lipoylprotein + NADH + H+ (R03815, EC 1.8.1.4). Catalysed by dihydrolipoyl dehydrogenase: DLD (104350220).
Step 4: From the substrate of step 2: Glycine + Tetrahydrofolate => Ammonia + 5,10-Methylenetetrahydrofolate. Glycine + Tetrahydrofolate + NAD+ <=> 5,10-Methylenetetrahydrofolate + Ammonia + CO2 + NADH + H+ (R01221, EC 1.4.1.27). Catalysed by glycine cleavage system P protein (glycine dehydrogenase): GLDC; dihydrolipoyl dehydrogenase: DLD; glycine cleavage system T protein (aminomethyltransferase): AMT; glycine cleavage system H protein: GCSH (104352562).

Betaine metabolism, animals, betaine => glycine (module M00974, complete in this genome):
Step 1: Betaine => N,N-Dimethylglycine. Betaine + L-Homocysteine <=> N,N-Dimethylglycine + L-Methionine (R02821, EC 2.1.1.5). Catalysed by betaine-homocysteine S-methyltransferase: 104348421.
Step 2: N,N-Dimethylglycine => Sarcosine. N,N-Dimethylglycine + Tetrahydrofolate + Electron-transferring flavoprotein <=> Sarcosine + 5,10-Methylenetetrahydrofolate + Reduced electron-transferring flavoprotein (R01565, EC 1.5.8.4). Catalysed by dimethylglycine dehydrogenase: DMGDH (104342607).
Step 3: Sarcosine => Glycine. Sarcosine + Tetrahydrofolate + Electron-transferring flavoprotein <=> Glycine + 5,10-Methylenetetrahydrofolate + Reduced electron-transferring flavoprotein (R00611, EC 1.5.8.3). Catalysed by sarcosine dehydrogenase: SARDH (104353408).

Cysteine biosynthesis, homocysteine + serine => cysteine (module M00338, complete in this genome):
Step 1: L-Serine + L-Homocysteine => L-Cystathionine. L-Serine + L-Homocysteine <=> L-Cystathionine + H2O (R01290, EC 4.2.1.22). Catalysed by cystathionine beta-synthase: CBS (104351141), 104351143.
Step 2: L-Cystathionine <=> L-Cysteine. L-Cystathionine + H2O <=> L-Cysteine + Ammonia + 2-Oxobutanoate (R01001, EC 4.4.1.1). Catalysed by cystathionine gamma-lyase: CTH (104345546).

Betaine degradation, bacteria, betaine => pyruvate (module M00975, partly present):
Step 1: Betaine => N,N-Dimethylglycine. Reaction R13016. No gene is listed for this step.
Step 2: N,N-Dimethylglycine => Sarcosine. Reaction R01565 (DMGDH), as in step 2 of module M00974.
Step 3: Sarcosine => Glycine. Sarcosine + H2O + Oxygen <=> Glycine + Formaldehyde + Hydrogen peroxide (R00610, EC 1.5.3.1). Catalysed by sarcosine oxidase / L-pipecolate oxidase: PIPOX (104347186).
Step 4: Glycine <=> L-Serine. 5,10-Methylenetetrahydrofolate + Glycine + H2O <=> Tetrahydrofolate + L-Serine (R00945, EC 2.1.2.1). Catalysed by glycine hydroxymethyltransferase: SHMT2 (104340233), SHMT1 (104354233).
Step 5: L-Serine => Pyruvate. L-Serine <=> Pyruvate + Ammonia (R00220, EC 4.3.1.19). Catalysed by threonine dehydratase: 104348853.

Further reactions:
  Glycine => Glyoxylate. Glycine + H2O + Oxygen <=> Glyoxylate + Ammonia + Hydrogen peroxide (R00366, EC 1.4.3.3). Catalysed by D-amino-acid oxidase: DAO (104343878).
  Glycine <=> Sarcosine. S-Adenosyl-L-methionine + Glycine <=> S-Adenosyl-L-homocysteine + Sarcosine (R00367, EC 2.1.1.20). Catalysed by glycine N-methyltransferase: GNMT (104349264).
  Glycine <=> L-2-Amino-3-oxobutanoic acid. Acetyl-CoA + Glycine <=> CoA + L-2-Amino-3-oxobutanoic acid (R00371, EC 2.3.1.29). Catalysed by glycine C-acetyltransferase: GCAT (104346848).
  Aminoacetone => Methylglyoxal. Aminoacetone + H2O + Oxygen <=> Methylglyoxal + Ammonia + Hydrogen peroxide (R02529, EC 1.4.3.21, 1.4.3.4). Catalysed by monoamine oxidase: MAOB (104343669), 104354788; primary-amine oxidase: 104352708.
  Glycine <=> Glyoxylate. Glycine + 2-Oxoglutarate <=> Glyoxylate + L-Glutamate (R00372, EC 2.6.1.44). Catalysed by alanine-glyoxylate transaminase / (R)-3-amino-2-methylpropionate-pyruvate transaminase: AGXT2 (104339983); alanine-glyoxylate transaminase / serine-glyoxylate transaminase / serine-pyruvate transaminase: AGXT (104351391).
  Glycine => Guanidinoacetate. L-Arginine + Glycine <=> L-Ornithine + Guanidinoacetate (R00565, EC 2.1.4.1). Catalysed by glycine amidinotransferase: GATM (104348433).
  Glycine => 5-Aminolevulinate. Succinyl-CoA + Glycine <=> 5-Aminolevulinate + CoA + CO2 (R00830, EC 2.3.1.37). Catalysed by 5-aminolevulinate synthase: ALAS1 (104340482).
  L-Threonine => 2-Oxobutanoate. L-Threonine <=> 2-Oxobutanoate + Ammonia (R00996, EC 4.3.1.19). Catalysed by threonine dehydratase: 104348853.
  L-Threonine => L-2-Amino-3-oxobutanoic acid. L-Threonine + NAD+ <=> L-2-Amino-3-oxobutanoic acid + NADH + H+ (R01465, EC 1.1.1.103). Catalysed by threonine 3-dehydrogenase: 104351689.
  L-Serine <=> Hydroxypyruvate. L-Serine + Pyruvate <=> Hydroxypyruvate + L-Alanine (R00585, EC 2.6.1.51). Catalysed by alanine-glyoxylate transaminase / serine-glyoxylate transaminase / serine-pyruvate transaminase: AGXT.
  L-Serine <=> Glycine. L-Serine + Glyoxylate <=> Hydroxypyruvate + Glycine (R00588, EC 2.6.1.45). Catalysed by alanine-glyoxylate transaminase / serine-glyoxylate transaminase / serine-pyruvate transaminase: AGXT.
  L-Serine <=> D-Serine (R00589, EC 5.1.1.18). Catalysed by serine racemase: SRR (104354466).
  L-Serine => L-Cysteine. L-Serine + Hydrogen sulfide <=> L-Cysteine + H2O (R00891, EC 4.2.1.22). Catalysed by cystathionine beta-synthase: CBS, 104351143.
  D-Glycerate <=> Hydroxypyruvate. D-Glycerate + NAD+ <=> Hydroxypyruvate + NADH + H+ (R01388, EC 1.1.1.81). Catalysed by glyoxylate/hydroxypyruvate reductase: GRHPR (104346965).
  D-Glycerate <=> Hydroxypyruvate. D-Glycerate + NADP+ <=> Hydroxypyruvate + NADPH + H+ (R01392, EC 1.1.1.79, 1.1.1.81). Catalysed by glyoxylate/hydroxypyruvate reductase: GRHPR.
  D-Glycerate => 2-Phospho-D-glycerate. D-Glycerate + ATP <=> 2-Phospho-D-glycerate + ADP (R08572, EC 2.7.1.165). Catalysed by glycerate 2-kinase: GLYCTK (104343403).
  2-Phospho-D-glycerate <=> 3-Phospho-D-glycerate (R01518, EC 5.4.2.11). Catalysed by 2,3-bisphosphoglycerate-dependent phosphoglycerate mutase: PGAM1 (104347839); bisphosphoglycerate/phosphoglycerate mutase: BPGM (104341706).

Compounds on the reference map, across all species:
CO2; Ammonia; Pyruvate; Glycine; Glyoxylate; L-Aspartate; L-Serine; L-Tryptophan; L-Cysteine; Tetrahydrofolate; 2-Oxobutanoate; Choline; 5,10-Methylenetetrahydrofolate; Hydroxypyruvate; L-Threonine; 3-Phospho-D-glycerate; Sarcosine; D-Glycerate; L-Homoserine; Creatine; 5-Aminolevulinate; L-Aspartate 4-semialdehyde; Methylglyoxal; Betaine aldehyde; Guanidinoacetate; 2-Phospho-D-glycerate; Betaine; D-Serine; 1,3-Diaminopropane; O-Phospho-L-serine; N,N-Dimethylglycine; O-Phospho-L-homoserine; [Protein]-S8-aminomethyldihydrolipoyllysine; Aminoacetone; Lipoylprotein; L-Cystathionine; Phosphatidylserine; Dihydrolipoylprotein; 4-Phospho-L-aspartate; (R)-1-Aminopropan-2-ol; 3-Phosphonooxypyruvate; L-2,4-Diaminobutanoate; L-2-Amino-3-oxobutanoic acid; L-Allothreonine; Ectoine; N(gamma)-Acetyldiaminobutyrate; 5-Hydroxyectoine; N(alpha)-Acetyl-L-2,4-diaminobutyrate

Modules complete in this genome:
  Serine biosynthesis, glycerate-3P => serine (M00020)
  Cysteine biosynthesis, homocysteine + serine => cysteine (M00338)
  Betaine biosynthesis, choline => betaine (M00555)
  Glycine cleavage system (M00621)
  Betaine metabolism, animals, betaine => glycine (M00974)

Related pathways:
  Glycolysis / Gluconeogenesis; Citrate cycle (TCA cycle); Purine metabolism; Alanine, aspartate and glutamate metabolism; Cysteine and methionine metabolism; Valine, leucine and isoleucine biosynthesis; Arginine and proline metabolism; D-Amino acid metabolism; Glycerophospholipid metabolism; Sphingolipid metabolism; Pyruvate metabolism; Glyoxylate and dicarboxylate metabolism; Propanoate metabolism; Porphyrin metabolism; Sulfur metabolism
